Nitrogen metabolism in Actinomadura madurae DSM 43067
Subsystem of EMBL GEMs Actinomadura madurae DSM 43067, a genome-scale metabolic model of Actinomadura madurae DSM 43067. It holds 8 reactions and 11 genes.
The model file names no subsystems; reactions are grouped by the subsystem or pathway that their identifiers have in BiGG, VMH, KEGG or MetaCyc, so a group may be only a fragment of its pathway.

- Allantoin + H2O => Allantoate + H+ in the cytosol. Allantoinase (EC 3.5.2.5), encoded by WP_021594218.1 or WP_075023012.1 or K8Z49_RS07375 [WP_075024186_1].
- ATP + CO2 + Ammonium <=> ADP + Carbamoyl phosphate + 2 H+ in the cytosol. Carbamate kinase (EC 2.7.2.2), encoded by WP_075024164.1 or WP_083597308.1.
- CO2 + 5,10-Methylenetetrahydrofolate + NADH + Ammonium => Glycine + NAD+ + 5,6,7,8-Tetrahydrofolate in the cytosol. GLYCL 2 (EC 2.1.2.10), encoded by gcvT [WP_075023366_1].
- CO2 + H2O <=> Carbonic acid in the cytosol. Carboxylic acid dissociation, encoded by K8Z49_RS13820 [WP_075020207_1].
- NADH + 2 Nitric oxide + 2 O2 => H+ + NAD+ + 2 Nitrate in the cytosol. Nitric oxide dioxygenase (EC 1.14.12.17), encoded by K8Z49_RS42935 [WP_021599797_1].
- 4 H+ + 3 NADH + Nitrite => H2O + 3 NAD+ + Ammonium hydroxide in the cytosol. Nitrite reductase (NADH), encoded by WP_021598792.1 and K8Z49_RS12455 [WP_075020345_1] and WP_075022439.1.
- 4 H+ + 3 NADPH + Nitrite => H2O + 3 NADP+ + Ammonium hydroxide in the cytosol. Nitrite reductase (NADPH) (EC 1.7.1.4), encoded by WP_021598792.1 and K8Z49_RS12455 [WP_075020345_1] and WP_075022439.1.
- 2 H+ + H2O + (-)-Ureidoglycolate => CO2 + Glyoxylate + 2 Ammonium in the cytosol. Ureidoglycolate hydrolase (EC 3.5.3.19), no gene assigned.